A KEGG organism pathway
Organism: Epargyreus clarus (Eukaryotes > Animals > Insects > Lepidoptera)
Projected from a reference pathway through KEGG orthologs, so not all of it need apply to this organism.
Only part of this genome's gene assignments is listed here.

## Reactions
- OPC8-CoA => trans-2-Enoyl-OPC8-CoA. OPC8-CoA + FAD <=> trans-2-Enoyl-OPC8-CoA + FADH2 (R07888, EC 1.3.3.6). Catalysed by acyl-CoA oxidase: 140755455.
- OPC6-CoA => trans-2-Enoyl-OPC6-CoA. OPC6-CoA + FAD <=> trans-2-Enoyl-OPC6-CoA + FADH2 (R07892, EC 1.3.3.6). Catalysed by acyl-CoA oxidase: 140755455.
- OPC4-CoA => trans-2-Enoyl-OPC4-CoA. OPC4-CoA + FAD <=> trans-2-Enoyl-OPC4-CoA + FADH2 (R07896, EC 1.3.3.6). Catalysed by acyl-CoA oxidase: 140755455.
- Phosphatidylcholine => (9Z,12Z,15Z)-Octadecatrienoic acid. Phosphatidylcholine + H2O <=> 1-Acyl-sn-glycero-3-phosphocholine + (9Z,12Z,15Z)-Octadecatrienoic acid (R07859, EC 3.1.1.4). Catalysed by phospholipase B1, membrane-associated: 140750235; calcium-independent phospholipase A2: iPLA2-VIA (140756127).

The pathway described above: alpha-Linolenic acid metabolism - Epargyreus clarus
KEGG pathway eclr00592
Class: Metabolism > Lipid metabolism
